Valine, leucine and isoleucine biosynthesis - Gordonia insulae
KEGG pathway gom00290
Organism: Gordonia insulae (Prokaryotes > Bacteria > Actinomycetota > Gordonia)
The steps and any description are KEGG's general ones. This genome's genes are matched to them by orthology.
Class: Metabolism > Amino acid metabolism

Valine/isoleucine biosynthesis, pyruvate => valine / 2-oxobutanoate => isoleucine (module M00019, complete in this genome):
1. Pyruvate => (S)-2-Acetolactate. (S)-2-Acetolactate + CO2 <=> 2 Pyruvate (R00226, EC 2.2.1.6). Catalysed by acetolactate synthase I/II/III large subunit: ilvB (D7316_00926), xsc_1 (D7316_01711), ilvG (D7316_01887), aruI (D7316_03936), ilvB1 (D7316_05460); acetolactate synthase I/III small subunit: ilvH (D7316_05461).
2. (S)-2-Acetolactate <=> 3-Hydroxy-3-methyl-2-oxobutanoic acid (R05071, EC 1.1.1.86). Catalysed by ketol-acid reductoisomerase: ilvC (D7316_05462).
3. 3-Hydroxy-3-methyl-2-oxobutanoic acid <=> (R)-2,3-Dihydroxy-3-methylbutanoate. (R)-2,3-Dihydroxy-3-methylbutanoate + NADP+ <=> 3-Hydroxy-3-methyl-2-oxobutanoic acid + NADPH + H+ (R04440, EC 1.1.1.86). Catalysed by ketol-acid reductoisomerase: ilvC.
* Alternative to steps 2-3: (S)-2-Acetolactate => (R)-2,3-Dihydroxy-3-methylbutanoate. (R)-2,3-Dihydroxy-3-methylbutanoate + NADP+ <=> (S)-2-Acetolactate + NADPH + H+ (R04439, EC 1.1.1.86). Catalysed by ketol-acid reductoisomerase: ilvC.
4. (R)-2,3-Dihydroxy-3-methylbutanoate => 3-Methyl-2-oxobutanoic acid. (R)-2,3-Dihydroxy-3-methylbutanoate <=> 3-Methyl-2-oxobutanoic acid + H2O (R04441, EC 4.2.1.9). Catalysed by dihydroxy-acid dehydratase: ilvD_1 (D7316_01183), ilvD_3 (D7316_05456).
5. 3-Methyl-2-oxobutanoic acid => L-Valine. L-Valine + 2-Oxoglutarate <=> 3-Methyl-2-oxobutanoic acid + L-Glutamate (R01214, EC 2.6.1.42). Catalysed by branched-chain amino acid aminotransferase: ilvE (D7316_00218).
6. New starting compound: 2-Oxobutanoate => (S)-2-Aceto-2-hydroxybutanoate. Pyruvate + 2-Oxobutanoate <=> (S)-2-Aceto-2-hydroxybutanoate + CO2 (R08648, EC 2.2.1.6). Catalysed by acetolactate synthase I/II/III large subunit: ilvB, xsc_1, ilvG, aruI, ilvB1; acetolactate synthase I/III small subunit: ilvH.
7. (S)-2-Aceto-2-hydroxybutanoate <=> (R)-3-Hydroxy-3-methyl-2-oxopentanoate (R05069, EC 1.1.1.86). Catalysed by ketol-acid reductoisomerase: ilvC.
8. (R)-3-Hydroxy-3-methyl-2-oxopentanoate <=> (R)-2,3-Dihydroxy-3-methylpentanoate. (R)-2,3-Dihydroxy-3-methylpentanoate + NADP+ <=> (R)-3-Hydroxy-3-methyl-2-oxopentanoate + NADPH + H+ (R05068, EC 1.1.1.86). Catalysed by ketol-acid reductoisomerase: ilvC.
9. (R)-2,3-Dihydroxy-3-methylpentanoate => (S)-3-Methyl-2-oxopentanoic acid. (R)-2,3-Dihydroxy-3-methylpentanoate <=> (S)-3-Methyl-2-oxopentanoic acid + H2O (R05070, EC 4.2.1.9). Catalysed by dihydroxy-acid dehydratase: ilvD_1, ilvD_3.
10. (S)-3-Methyl-2-oxopentanoic acid => L-Isoleucine. L-Isoleucine + 2-Oxoglutarate <=> (S)-3-Methyl-2-oxopentanoic acid + L-Glutamate (R02199, EC 2.6.1.42). Catalysed by branched-chain amino acid aminotransferase: ilvE.

Leucine biosynthesis, 2-oxoisovalerate => 2-oxoisocaproate (module M00432, complete in this genome):
1. 3-Methyl-2-oxobutanoic acid + Acetyl-CoA => alpha-Isopropylmalate. alpha-Isopropylmalate + CoA <=> Acetyl-CoA + 3-Methyl-2-oxobutanoic acid + H2O (R01213, EC 2.3.3.13). Catalysed by 2-isopropylmalate synthase: leuA (D7316_03982).
2. alpha-Isopropylmalate <=> (2R,3S)-3-Isopropylmalate. alpha-Isopropylmalate <=> 2-Isopropylmaleate + H2O (R03968, EC 4.2.1.33). Catalysed by 3-isopropylmalate/(R)-2-methylmalate dehydratase large subunit: leuC (D7316_00057); 3-isopropylmalate/(R)-2-methylmalate dehydratase small subunit: leuD (D7316_00058). Then: (2R,3S)-3-Isopropylmalate <=> 2-Isopropylmaleate + H2O (R04001, EC 4.2.1.33). Catalysed by 3-isopropylmalate/(R)-2-methylmalate dehydratase large subunit: leuC; 3-isopropylmalate/(R)-2-methylmalate dehydratase small subunit: leuD.
3. (2R,3S)-3-Isopropylmalate => 4-Methyl-2-oxopentanoate. (2R,3S)-3-Isopropylmalate + NAD+ <=> (2S)-2-Isopropyl-3-oxosuccinate + NADH + H+ (R04426, EC 1.1.1.85). Catalysed by 3-isopropylmalate dehydrogenase: leuB_1 (D7316_00399), leuB_2 (D7316_05465). Then: 4-Methyl-2-oxopentanoate + CO2 <=> (2S)-2-Isopropyl-3-oxosuccinate (R01652). Non-enzymatic.

Isoleucine biosynthesis, pyruvate => 2-oxobutanoate (module M00535, partly present):
1. Pyruvate => (R)-2-Methylmalate. Reaction R07399. No gene is listed for this step.
2. (R)-2-Methylmalate => 2-Methylmaleate. (R)-2-Methylmalate <=> 2-Methylmaleate + H2O (R03896, EC 4.2.1.35). Catalysed by 3-isopropylmalate/(R)-2-methylmalate dehydratase large subunit: leuC; 3-isopropylmalate/(R)-2-methylmalate dehydratase small subunit: leuD.
3. 2-Methylmaleate => D-erythro-3-Methylmalate. 2-Methylmaleate + H2O <=> D-erythro-3-Methylmalate (R03898, EC 4.2.1.35). Catalysed by 3-isopropylmalate/(R)-2-methylmalate dehydratase large subunit: leuC; 3-isopropylmalate/(R)-2-methylmalate dehydratase small subunit: leuD.
4. D-erythro-3-Methylmalate => 2-Oxobutanoate. 2-Oxobutanoate + CO2 + NADH + H+ <=> D-erythro-3-Methylmalate + NAD+ (R00994, EC 1.1.1.85). Catalysed by 3-isopropylmalate dehydrogenase: leuB_1, leuB_2.

Further reactions:
* L-Threonine => 2-Oxobutanoate. L-Threonine <=> 2-Oxobutanoate + Ammonia (R00996, EC 4.3.1.19). Catalysed by threonine dehydratase: ilvA (D7316_00301), psdht (D7316_01507), tdcB (D7316_01613).
* 3-Methyl-2-oxobutanoic acid <=> L-Valine. L-Valine + Pyruvate <=> 3-Methyl-2-oxobutanoic acid + L-Alanine (R01215, EC 2.6.1.66). Catalysed by alanine-synthesizing transaminase: aspC (D7316_04188).
* L-Leucine <=> 4-Methyl-2-oxopentanoate. L-Leucine + 2-Oxoglutarate <=> 4-Methyl-2-oxopentanoate + L-Glutamate (R01090, EC 2.6.1.42). Catalysed by branched-chain amino acid aminotransferase: ilvE.

Modules complete in this genome:
* Valine/isoleucine biosynthesis, pyruvate => valine / 2-oxobutanoate => isoleucine (M00019)
* Isoleucine biosynthesis, threonine => 2-oxobutanoate => isoleucine (M00570)
* Leucine biosynthesis, 2-oxoisovalerate => 2-oxoisocaproate (M00432)
